Propanoyl-CoA degradation in Mycobacterium tuberculosis H37Ra

Class: Metabolic intermediate metabolism. Proteins placed by automatic annotation (unreviewed entries).

Sub-pathway: succinyl-CoA from propanoyl-CoA
Step 3 of 3: methylmalonyl-CoA mutase (EC 5.4.99.2). Genes: mutA (MRA_1502, A5U2J7)
  (R)-methylmalonyl-CoA = succinyl-CoA [RHEA:22888]
